# Predicted complex ADCY9-ADGRE2-ASPHD2-C1GALT1 and others
Organism: Homo sapiens
Complex Portal accession: CPX-23266

Components:
- ADCY9 (Adenylate cyclase type 9, UniProt O60503)
- CD27 (CD27 antigen, UniProt P26842)
- ASPHD2 (Aspartate beta-hydroxylase domain-containing protein 2, UniProt Q6ICH7)
- SLC25A51 (Mitochondrial nicotinamide adenine dinucleotide transporter SLC25A51, UniProt Q9H1U9)
- C1GALT1 (Glycoprotein-N-acetylgalactosamine 3-beta-galactosyltransferase 1, UniProt Q9NS00)
- ADGRE2 (Adhesion G protein-coupled receptor E2, UniProt Q9UHX3)

hu.MAP: huMAP3_06657.1
Evidence: machine learning method evidence used in automatic assertion (ECO:0008004)